A KEGG organism pathway
Organism: Antarcticirhabdus aurantiaca (Prokaryotes > Bacteria > Alphaproteobacteria > Antarcticirhabdus)
The steps and any description are KEGG's general ones. This genome's genes are matched to them by orthology.

## Genes
- OXU80_05105: exodeoxyribonuclease III [K01142; EC 3.1.11.2]
- xth (OXU80_13425): exodeoxyribonuclease III [K01142; EC 3.1.11.2]
- OXU80_22610: DNA-3-methyladenine glycosylase I [K01246; EC 3.2.2.20]
- OXU80_06265: DNA-3-methyladenine glycosylase 2 family protein [K01247; EC 3.2.2.21]
- ligA (OXU80_16735): NAD-dependent DNA ligase LigA [K01972; EC 6.5.1.2]
- polA (OXU80_27650): DNA polymerase I [K02335; EC 2.7.7.7]
- mutY (OXU80_05305): A/G-specific adenine glycosylase [K03575; EC 3.2.2.31]
- OXU80_16145: DNA-3-methyladenine glycosylase [K03652; EC 3.2.2.21]
- recJ (OXU80_11230): single-stranded-DNA-specific exonuclease [K07462; EC 3.1.-.-]
- mutM (OXU80_23435): bifunctional DNA-formamidopyrimidine glycosylase/DNA-(apurinic or apyrimidinic site) lyase [K10563; EC 3.2.2.23, 4.2.99.18]
- OXU80_04825: endonuclease III [K10773; EC 3.2.2.-, 4.2.99.18]
- nth (OXU80_04840): endonuclease III [K10773; EC 3.2.2.-, 4.2.99.18]
- OXU80_20410: Fe-S cluster assembly protein HesB [K10773; EC 3.2.2.-, 4.2.99.18]
- OXU80_05730: UdgX family uracil-DNA binding protein [K21929; EC 3.2.2.27]
- OXU80_17285: uracil-DNA glycosylase [K21929; EC 3.2.2.27]
- OXU80_17370: uracil-DNA glycosylase [K21929; EC 3.2.2.27]

Name of this pathway: Base excision repair - Antarcticirhabdus aurantiaca
KEGG pathway jav03410
Class: Genetic Information Processing > Replication and repair
